EMBL GEMs Bacillus aurantiacus DSM 18675: Alternate Carbon Metabolism
Organism: Bacillus aurantiacus DSM 18675
72 reactions and 64 genes.
The model file names no subsystems; reactions are grouped by the subsystem or pathway that their identifiers have in BiGG, VMH, KEGG or MetaCyc, so a group may be only a fragment of its pathway.

1. 2-dehydro-D-gluconate reductase (NADH) (2DGLCNRx)
   H+ + NADH + 2-Dehydro-D-gluconate => D-Gluconate + NAD+  (cytosol)
   Genes: WP_026688478.1

2. 2-dehydro-D-gluconate reductase (NADPH) (2DGLCNRy), EC 1.1.1.215
   H+ + NADPH + 2-Dehydro-D-gluconate => D-Gluconate + NADP+  (cytosol)
   Genes: WP_026688478.1

3. 2hh24dd hydratase (2HH24DDH1)
   H2O + 2-Hydroxyhepta-2-4-dienedioate => 2,4-Dihydroxyhept-2-enedioate  (cytosol)
   Genes: WP_026690945.1

4. 2,4-dihydroxyhept-2-ene-1,7-dioic acid aldolase (DHEDAA), EC 4.1.2.52
   2,4-Dihydroxyhept-2-enedioate => Pyruvate + Succinic semialdehyde  (cytosol)

5. N-acetylmuramate 6-phosphate hydrolase (ACM6PH), EC 4.2.1.126
   N-acetylmuramate 6-phosphate + H2O => N-Acetyl-D-glucosamine 6-phosphate + D-Lactate  (cytosol)
   Genes: WP_026691315.1

6. N-acetylglucosamine-6-phosphate deacetylase (AGDC), EC 3.5.1.25
   N-Acetyl-D-glucosamine 6-phosphate + H2O => Acetate + D-Glucosamine 6-phosphate  (cytosol)
   Genes: WP_026690074.1

7. Glucosamine-6-phosphate deaminase (G6PDA), EC 3.5.99.6
   D-Glucosamine 6-phosphate + H2O => D-Fructose 6-phosphate + Ammonium  (cytosol)
   Genes: WP_051314743.1

8. Mannose-6-phosphate isomerase (MAN6PI), EC 5.3.1.8
   D-Mannose 6-phosphate <=> D-Fructose 6-phosphate  (cytosol)
   Genes: WP_026688308.1

9. N-acetylmannosamine 6-phosphate epimerase (AMANAPEr), EC 5.1.3.9
   N-Acetyl-D-mannosamine 6-phosphate <=> N-Acetyl-D-glucosamine 6-phosphate  (cytosol)

10. Adenosine hydrolase (ADNUC), EC 3.2.2.8
   Adenosine + H2O => Adenine + D-Ribose  (cytosol)
   Genes: WP_035187196.1

11. Ribokinase (RBK), EC 2.7.1.15
   ATP + D-Ribose => ADP + H+ + Alpha-D-Ribose 5-phosphate  (cytosol)
   Genes: WP_026688384.1

12. Phosphopentomutase (PPM), EC 5.4.2, 5.4.2.2, 5.4.2.7
   Alpha-D-Ribose 1-phosphate <=> Alpha-D-Ribose 5-phosphate  (cytosol)
   Genes: WP_026689397.1

13. Aldehyde dehydrogenase (propanal, NADP) (ALDD3y)
   H2O + NADP+ + Propanal => 2 H+ + NADPH + Propionate (n-C3:0)  (cytosol)
   Genes: WP_026691167.1

14. Propionate kinase (PPAKr), EC 2.7.2.15
   ADP + Propanoyl phosphate <=> ATP + Propionate (n-C3:0)  (cytosol)
   Genes: WP_026690666.1

15. Aldehyde dehydrogenase (butanal, NAD) (ALDD4)
   Butanal + H2O + NAD+ => Butyrate (n-C4:0) + 2 H+ + NADH  (cytosol)
   Genes: WP_026690060.1

16. Butyraldehyde:ferredoxin oxidoreductase (BUTAFDOR)
   Butanal + H2O + Ferredoxin (oxidized form 4:2) <=> Butyrate (n-C4:0) + 3 H+ + Ferredoxin (reduced form 4:2)  (cytosol)

17. Pyruvate synthase (POR3b)
   2-Oxobutanoate + CoA + Ferredoxin (oxidized form 4:2) <=> CO2 + H+ + Propanoyl-CoA + Ferredoxin (reduced form 4:2)  (cytosol)

18. 4-methyl-2-oxopentaoate dehydrogenase (ferredoxin) (VOR1b)
   4-Methyl-2-oxopentanoate + CoA + Ferredoxin (oxidized form 4:2) <=> CO2 + H+ + Isovaleryl-CoA + Ferredoxin (reduced form 4:2)  (cytosol)

19. 3-oxoacid CoA-transferase (Succinyl-CoA: 3-methylbutanoate) (OCOAT2r)
   Succinyl-CoA + 3-Methylbutanoic acid <=> Succinate + Isovaleryl-CoA  (cytosol)

20. Phosphate acetyltransferase (PTA2), EC 2.3.1.8
   Phosphate + Propanoyl-CoA => CoA + Propanoyl phosphate  (cytosol)
   Genes: WP_026691642.1

21. Allantoate amidohydrolase (ALLTAMH), EC 3.5.3.9
   Allantoate + 2 H+ + 2 H2O => CO2 + 2 Ammonium + (-)-Ureidoglycolate  (cytosol)
   Genes: WP_026688822.1 or WP_026689657.1

22. N-acetyl-D-mannosamine kinase (AMANK), EC 2.7.1.60
   N-Acetyl-D-mannosamine + ATP => N-Acetyl-D-mannosamine 6-phosphate + ADP + H+  (cytosol)
   Genes: WP_026688331.1

23. L-fucose isomerase (ARABDI), EC 5.3.1.3
   D Arabinose <=> D-Ribulose  (cytosol)
   Genes: WP_026689816.1

24. Arginine deiminase (ARGDr), EC 3.5.3.6
   L-Arginine + H2O => L-Citrulline + Ammonium  (cytosol)
   Genes: WP_026688742.1 or WP_026689663.1

25. 3,5-cyclic-nucleotide phosphodiesterase (CDGUNPD)
   H2O + Cyclic diguanosine monophosphate => H+ + 5-Phosphoguanylyl(3->5)guanosine  (cytosol)
   Genes: WP_026689083.1 or WP_026690445.1 or WP_026691476.1 or WP_035186117.1 or WP_051314666.1 or WP_051314781.1 or WP_084405551.1 or WP_084405721.1

26. Cytidine hydrolase (CYTDH), EC 3.2.2.8
   Cytidine + H2O => Cytosine + D-Ribose  (cytosol)
   Genes: WP_026691116.1 or WP_035187196.1

27. Deoxyribokinase (DRBK), EC 2.7.1.15
   ATP + Deoxyribose => 2-Deoxy-D-ribose 5-phosphate + ADP + H+  (cytosol)
   Genes: WP_026688384.1

28. Deoxyribose-phosphate aldolase (DRPA), EC 4.1.2.4
   2-Deoxy-D-ribose 5-phosphate => Acetaldehyde + Glyceraldehyde 3-phosphate  (cytosol)
   Genes: WP_026689193.1

29. Aldehyde dehydrogenase (acetaldehyde, NAD) (ALDD2x), EC 1.2.1.5
   Acetaldehyde + H2O + NAD+ => Acetate + 2 H+ + NADH  (cytosol)
   Genes: WP_026690060.1 or WP_026690832.1 or WP_026691167.1

30. Aldehyde dehydrogenase (acetaldehyde, NADP) (ALDD2y), EC 1.2.1.5
   Acetaldehyde + H2O + NADP+ => Acetate + 2 H+ + NADPH  (cytosol)
   Genes: WP_026691167.1

31. Tagatose-bisphosphate aldolase (TGBPA), EC 4.1.2.40
   D-Tagatose 1,6-biphosphate <=> Dihydroxyacetone phosphate + Glyceraldehyde 3-phosphate  (cytosol)

32. Phosphopentomutase 2 (deoxyribose) (PPM2), EC 5.4.2.7
   2-Deoxy-D-ribose 1-phosphate <=> 2-Deoxy-D-ribose 5-phosphate  (cytosol)
   Genes: WP_026689397.1

33. Beta-fructofuranosidase (FFSD), EC 3.2.1.26
   H2O + Sucrose 6-phosphate => D-Fructose + D-Glucose 6-phosphate  (cytosol)
   Genes: WP_026691660.1

34. Hexokinase (D-fructose:ATP) (HEX7), EC 2.7.1.4
   ATP + D-Fructose => ADP + D-Fructose 6-phosphate + H+  (cytosol)
   Genes: WP_026691661.1

35. Phosphoglucomutase (PGMT), EC 5.4.2.5
   D-Glucose 1-phosphate <=> D-Glucose 6-phosphate  (cytosol)
   Genes: WP_026688563.1

36. Fructose-1-phosphate kinase (FRUK), EC 2.7.1.56
   ATP + D-Fructose 1-phosphate => ADP + D-Fructose 1,6-bisphosphate + H+  (cytosol)
   Genes: WP_026690769.1

37. A-galactosidase (melibiose) (GALS3), EC 3.2.1.22
   H2O + Melibiose => D-Galactose + D-Glucose  (cytosol)
   Genes: WP_026688307.1 or WP_026688879.1

38. Galactokinase (GALKr), EC 2.7.1.6
   ATP + D-Galactose <=> ADP + Alpha-D-Galactose 1-phosphate + H+  (cytosol)
   Genes: WP_026688881.1

39. UDPglucose--hexose-1-phosphate uridylyltransferase (UGLT), EC 2.7.7.12
   Alpha-D-Galactose 1-phosphate + UDPglucose <=> D-Glucose 1-phosphate + UDPgalactose  (cytosol)

40. UDPglucose 4-epimerase (UDPG4E), EC 5.1.3.2
   UDPglucose <=> UDPgalactose  (cytosol)
   Genes: WP_026688882.1 or WP_026691181.1 or WP_026691442.1 or WP_026691512.1 or WP_035187249.1 or WP_084405850.1

41. Glycerol kinase (GLYK), EC 2.7.1.30
   ATP + Glycerol => ADP + Glycerol 3-phosphate + H+  (cytosol)
   Genes: WP_026690255.1

42. Hydroxypyruvate reductase (NADH) (HPYRRx), EC 1.1.1.81
   H+ + Hydroxypyruvate + NADH => (R)-Glycerate + NAD+  (cytosol)
   Genes: WP_026688478.1

43. Hydroxypyruvate reductase (NADPH) (HPYRRy), EC 1.1.1.81
   H+ + Hydroxypyruvate + NADPH => (R)-Glycerate + NADP+  (cytosol)
   Genes: WP_026688478.1

44. Ketoinositol reductase (INOSR)
   Myo-Inositol + NADP+ <=> H+ + NADPH + 2-Inosose  (cytosol)
   Genes: WP_026688383.1

45. B-galactosidase (LACZ), EC 3.2.1.23
   H2O + Lactose => D-Galactose + D-Glucose  (cytosol)
   Genes: WP_026688880.1 or WP_026688889.1 or WP_026690535.1 or WP_084405831.1

46. B-galactosidase (LACZpp), EC 3.2.1.23
   H2O + Lactose => D-Galactose + D-Glucose  (periplasm)
   Genes: WP_026690535.1 or WP_084405848.1

47. Lactaldehyde dehydrogenase (LCADi), EC 1.2.1.22
   H2O + L-Lactaldehyde + NAD+ => 2 H+ + L-Lactate + NADH  (cytosol)
   Genes: WP_026690060.1 or WP_026691167.1 or WP_035185912.1

48. Lacaldehyde reductase (S-propane-1,2-diol forming) (LCARS), EC 1.1.1.77
   H+ + L-Lactaldehyde + NADH <=> (S)-Propane-1,2-diol + NAD+  (cytosol)

49. Maltodextrin glucosidase (maltoheptaose) (MLTG5), EC 3.2.1.20
   H2O + Maltoheptaose => D-Glucose + Maltohexaose  (cytosol)
   Genes: WP_026688307.1 or WP_026689140.1

50. Maltodextrin glucosidase (maltohexaose) (MLTG4), EC 3.2.1.20
   H2O + Maltohexaose => D-Glucose + Maltopentaose  (cytosol)
   Genes: WP_026688307.1 or WP_026689140.1

51. Maltodextrin glucosidase (maltopentaose) (MLTG3), EC 3.2.1.74
   H2O + Maltopentaose => D-Glucose + Maltotetraose  (cytosol)
   Genes: WP_026688307.1 or WP_026689140.1

52. Maltodextrin glucosidase (maltotetraose) (MLTG2)
   H2O + Maltotetraose => D-Glucose + Maltotriose  (cytosol)
   Genes: WP_026688307.1 or WP_026689140.1

53. Maltodextrin glucosidase (maltotriose) (MLTG1), EC 3.2.1.20
   H2O + Maltotriose => D-Glucose + Maltose  (cytosol)
   Genes: WP_026688307.1 or WP_026689140.1

54. Maltose trehalose isomerase (MTI), EC 5.4.99.16
   Trehalose <=> Maltose  (cytosol)

55. Methylmalonyl-CoA decarboxylase (MMCD), EC 4.1.1.9
   H+ + (S)-Methylmalonyl-CoA => CO2 + Propanoyl-CoA  (cytosol)

56. 2-oxopent-4-enoate hydratase (OP4ENH), EC 4.2.1.80
   H2O + 2-Oxopent-4-enoate => 4-Hydroxy-2-oxopentanoate  (cytosol)
   Genes: WP_026690942.1 or WP_026690945.1

57. 4-hydroxy-2-oxopentanoate aldolase (HOPNTAL), EC 4.1.3.39
   4-Hydroxy-2-oxopentanoate => Acetaldehyde + Pyruvate  (cytosol)
   Genes: WP_026690943.1

58. Phenylacetate-CoA ligase (PACCOAL), EC 6.2.1.30
   ATP + CoA + Phenylacetic acid => AMP + Phenylacetyl-CoA + Diphosphate  (cytosol)
   Genes: WP_026688934.1

59. Ring 1,2-phenylacetyl-CoA epoxidase (NADPH) (PACCOAE)
   H+ + NADPH + O2 + Phenylacetyl-CoA => H2O + NADP+ + Ring 1,2-epoxyphenylacetyl-CoA  (cytosol)

60. Ring 1,2-epoxyphenylacetyl-CoA isomerase (oxepin-CoA forming) (REPHACCOAI)
   Ring 1,2-epoxyphenylacetyl-CoA <=> 2-oxepin-2(3H)-ylideneacetyl-CoA  (cytosol)
   Genes: WP_026690061.1

61. Oxepin-CoA hydrolase/ 3-oxo-5,6-dehydrosuberyl-CoA semialdehyde dehydrogenase (NADP+) (OXCOAHDH)
   2-oxepin-2(3H)-ylideneacetyl-CoA + 2 H2O + NADP+ => 3-oxo-5,6-dehydrosuberyl-CoA + 2 H+ + NADPH  (cytosol)

62. 3-oxo-5,6-dehydrosuberyl-CoA thiolase (OXDHCOAT), EC 2.3.1.223
   3-oxo-5,6-dehydrosuberyl-CoA + CoA => 2,3-dehydroadipyl-CoA + Acetyl-CoA  (cytosol)
   Genes: WP_026690061.1 and WP_026691469.1

63. 2,3-dehydroadipyl-CoA hydratase (DHACOAH), EC 4.2.1.17
   2,3-dehydroadipyl-CoA + H2O <=> (3S)-3-Hydroxyadipyl-CoA  (cytosol)
   Genes: WP_026688589.1

64. 3-hydroxyadipyl-CoA dehydrogenase (NAD+) (HADPCOADH3), EC 1.1.1.35
   (3S)-3-Hydroxyadipyl-CoA + NAD+ <=> H+ + NADH + 3-Oxoadipyl-CoA  (cytosol)

65. Phosphofructokinase (PFK_2), EC 2.7.1.56
   ATP + D-Tagatose 6-phosphate => ADP + H+ + D-Tagatose 1,6-biphosphate  (cytosol)
   Genes: WP_026690645.1

66. Phosphoglycolate phosphatase (PGLYCP), EC 3.1.3.18
   2-Phosphoglycolate + H2O => Glycolate + Phosphate  (cytosol)
   Genes: WP_026688332.1 or WP_084405828.1

67. Phosphomannomutase (PMANM), EC 5.4.2.8
   D-Mannose 1-phosphate <=> D-Mannose 6-phosphate  (cytosol)
   Genes: WP_026688893.1

68. Mannose 6-phosphate phosphatase (MN6PP)
   H2O + D-Mannose 6-phosphate => D-Mannose + Phosphate  (cytosol)
   Genes: WP_026688476.1

69. Hexokinase (D-mannose:ATP) (HEX4), EC 2.7.1.7
   ATP + D-Mannose => ADP + H+ + D-Mannose 6-phosphate  (cytosol)

70. Sucrose hydrolyzing enzyme (SUCR), EC 3.2.1.48
   H2O + Sucrose => D-Fructose + D-Glucose  (cytosol)
   Genes: WP_026689140.1

71. Trehalose-6-phosphate hydrolase (TRE6PH), EC 3.2.1.93
   H2O + Alpha,alpha'-Trehalose 6-phosphate => D-Glucose 6-phosphate + D-Glucose  (cytosol)
   Genes: WP_026690874.1

72. Uridine hydrolase (URIH), EC 3.2.2.3
   H2O + Uridine => D-Ribose + Uracil  (cytosol)
   Genes: WP_026691116.1 or WP_035187196.1

Genes: WP_026688478.1, WP_026690945.1, WP_026691315.1, WP_035187196.1, WP_026690074.1, WP_026690060.1, WP_026690832.1, WP_026691167.1, WP_026688822.1, WP_026689657.1, WP_026688331.1, WP_026689816.1, WP_026688742.1, WP_026689663.1, WP_026689083.1, WP_026690445.1, WP_026691476.1, WP_035186117.1, WP_051314666.1, WP_051314781.1, WP_084405551.1, WP_084405721.1, WP_026691116.1, WP_026688589.1, WP_026688384.1, WP_026689193.1, WP_026691660.1, WP_026690769.1, WP_051314743.1, WP_026688881.1, WP_026688307.1, WP_026688879.1, WP_026690255.1, WP_026691661.1, WP_026690943.1, WP_026688383.1, WP_026688880.1, WP_026688889.1, WP_026690535.1, WP_084405831.1, WP_084405848.1, WP_035185912.1, WP_026688308.1, WP_026689140.1, WP_026688476.1, WP_026690942.1, WP_026690061.1, WP_026691469.1, WP_026688934.1, WP_026690645.1, WP_026688332.1, WP_084405828.1, WP_026688563.1, WP_026688893.1, WP_026690666.1, WP_026689397.1, WP_026691642.1, WP_026690874.1, WP_026688882.1, WP_026691181.1, WP_026691442.1, WP_026691512.1, WP_035187249.1, WP_084405850.1